One subsystem of EMBL GEMs Haemophilus haemoglobinophilus CCUG 3714, a genome-scale metabolic model of Haemophilus haemoglobinophilus CCUG 3714: 95 reactions and 44 genes.
The model file names no subsystems; reactions are grouped by the subsystem or pathway that their identifiers have in BiGG, VMH, KEGG or MetaCyc, so a group may be only a fragment of its pathway.

1. Adenylate kinase, EC 2.7.4.3
   AMP + ATP ⇌ 2 ADP  (cytosol)
   Genes: WP_078218807.1

2. Adentylate kinase (GTP), EC 2.7.4.4
   AMP + GTP ⇌ ADP + GDP  (cytosol)
   Genes: WP_078218807.1

3. Adenylate cyclase, EC 4.6.1.1
   ATP → CAMP + Diphosphate  (cytosol)
   Genes: WP_078217361.1 or WP_078218882.1

4. 3',5'-cyclic-nucleotide phosphodiesterase, EC 3.1.4.53
   CAMP + H2O → AMP + H+  (cytosol)
   Genes: WP_078218607.1

5. Ap4A synthetase, EC 2.7.7
   2 ATP + H+ → P1,P4-Bis(5'-adenosyl) tetraphosphate + Diphosphate  (cytosol)
   Genes: WP_078218310.1

6. Ap4A hydrolase, EC 3.6.1.41
   P1,P4-Bis(5'-adenosyl) tetraphosphate + H2O → 2 ADP + 2 H+  (cytosol)
   Genes: WP_078217902.1

7. ATP amine hydrolysis (spontaneous), EC 3.5.4.18
   ATP + H+ + H2O → ITP + Ammonium  (cytosol)
   Genes: none (spontaneous)

8. Adentylate kinase (ITP)
   AMP + ITP ⇌ ADP + IDP  (cytosol)
   Genes: WP_078218807.1

9. Nucleoside-triphosphatase (ITP), EC 3.6.1.5
   H2O + ITP → H+ + IDP + Phosphate  (cytosol)
   Genes: WP_078218237.1

10. Nucleoside triphosphate pyrophosphorylase (itp), EC 3.6.1.8
   H2O + ITP → H+ + IMP + Diphosphate  (cytosol)
   Genes: WP_078217973.1

11. 5'-nucleotidase (IMP), EC 3.1.3.5
   H2O + IMP → Inosine + Phosphate  (cytosol)
   Genes: WP_078217756.1

12. Purine-nucleoside phosphorylase (Inosine), EC 2.4.2.15
   Inosine + Phosphate ⇌ Hypoxanthine + Alpha-D-Ribose 1-phosphate  (cytosol)
   Genes: WP_078219460.1

13. Hypoxanthine phosphoribosyltransferase (Hypoxanthine), EC 2.4.2.8
   Hypoxanthine + 5-Phospho-alpha-D-ribose 1-diphosphate → IMP + Diphosphate  (cytosol)
   Genes: WP_078218329.1

14. Purine-nucleoside phosphorylase (Deoxyinosine), EC 2.4.2.4
   Deoxyinosine + Phosphate ⇌ 2-Deoxy-D-ribose 1-phosphate + Hypoxanthine  (cytosol)
   Genes: WP_078219460.1

15. Deoxyuridine phosphorylase, EC 2.4.2.4
   Deoxyuridine + Phosphate ⇌ 2-Deoxy-D-ribose 1-phosphate + Uracil  (cytosol)
   Genes: WP_078219460.1

16. Purine-nucleoside phosphorylase (Deoxyadenosine), EC 2.4.2.1
   Deoxyadenosine + Phosphate ⇌ 2-Deoxy-D-ribose 1-phosphate + Adenine  (cytosol)
   Genes: WP_078219460.1

17. Purine-nucleoside phosphorylase (Deoxyguanosine), EC 2.4.2.4
   Deoxyguanosine + Phosphate ⇌ 2-Deoxy-D-ribose 1-phosphate + Guanine  (cytosol)
   Genes: WP_078219460.1

18. Guanine phosphoribosyltransferase, EC 2.4.2.8
   Guanine + 5-Phospho-alpha-D-ribose 1-diphosphate → GMP + Diphosphate  (cytosol)
   Genes: WP_078218329.1

19. Guanylate kinase (GMP:ATP), EC 2.7.4.8
   ATP + GMP ⇌ ADP + GDP  (cytosol)
   Genes: WP_078218302.1

20. 5'-nucleotidase (GMP), EC 3.1.3.5
   GMP + H2O → Guanosine + Phosphate  (cytosol)
   Genes: WP_078217756.1

21. Purine-nucleoside phosphorylase (Guanosine), EC 2.4.2.15
   Guanosine + Phosphate ⇌ Guanine + Alpha-D-Ribose 1-phosphate  (cytosol)
   Genes: WP_078219460.1

22. Purine-nucleoside phosphorylase (Adenosine), EC 2.4.2.1
   Adenosine + Phosphate ⇌ Adenine + Alpha-D-Ribose 1-phosphate  (cytosol)
   Genes: WP_078219460.1

23. Adenine phosphoribosyltransferase, EC 2.4.2.8
   Adenine + 5-Phospho-alpha-D-ribose 1-diphosphate → AMP + Diphosphate  (cytosol)
   Genes: WP_078218903.1

24. Purine-nucleoside phosphorylase (Xanthosine), EC 2.4.2.1
   Phosphate + Xanthosine ⇌ Alpha-D-Ribose 1-phosphate + Xanthine  (cytosol)
   Genes: WP_078219460.1

25. Uracil phosphoribosyltransferase, EC 2.4.2.9
   5-Phospho-alpha-D-ribose 1-diphosphate + Uracil → Diphosphate + UMP  (cytosol)
   Genes: WP_078217899.1 or WP_078219188.1

26. 5'-nucleotidase (UMP), EC 3.1.3.5
   H2O + UMP → Phosphate + Uridine  (cytosol)
   Genes: WP_078217756.1 or WP_078219137.1

27. Uridine kinase (GTP:Uridine), EC 2.7.1.48
   GTP + Uridine → GDP + H+ + UMP  (cytosol)
   Genes: WP_078218811.1

28. UMP kinase, EC 2.7.4.4
   ATP + UMP ⇌ ADP + UDP  (cytosol)
   Genes: WP_078218612.1 or WP_078218621.1

29. Cytosine deaminase, EC 3.5.4.1
   Cytosine + H+ + H2O → Ammonium + Uracil  (cytosol)
   Genes: WP_078218024.1 or WP_078218830.1

30. Cytidylate kinase (CMP), EC 2.7.4.25
   ATP + CMP ⇌ ADP + CDP  (cytosol)
   Genes: WP_078218621.1

31. Nucleoside-diphosphate kinase (ATP:CDP), EC 2.7.4.6
   ATP + CDP ⇌ ADP + CTP  (cytosol)
   Genes: WP_078217877.1 or WP_078218807.1

32. Nucleoside-triphosphatase (CTP), EC 3.6.1.5
   CTP + H2O → CDP + H+ + Phosphate  (cytosol)
   Genes: WP_078218237.1

33. Ribonucleoside-diphosphate reductase (CDP), EC 1.17.4.1
   CDP + Reduced thioredoxin → DCDP + H2O + Oxidized thioredoxin  (cytosol)
   Genes: WP_078217841.1 or WP_078219243.1 or (WP_078217541.1 and WP_078218907.1) or (WP_078217541.1 and WP_078217841.1 and WP_078218907.1) or (WP_078217541.1 and WP_078218907.1 and WP_078219243.1)

34. Cytidylate kinase (dCMP), EC 2.7.4.25
   ATP + DCMP ⇌ ADP + DCDP  (cytosol)
   Genes: WP_078218621.1

35. Nucleoside-diphosphate kinase (ATP:dCDP), EC 2.7.4.6
   ATP + DCDP ⇌ ADP + DCTP  (cytosol)
   Genes: WP_078217877.1 or WP_078218807.1

36. DCTP deaminase, EC 3.5.4.13
   DCTP + H+ + H2O → DUTP + Ammonium  (cytosol)
   Genes: WP_078218810.1

37. DUTP diphosphatase, EC 3.6.1.23
   DUTP + H2O → DUMP + H+ + Diphosphate  (cytosol)
   Genes: WP_078217933.1

38. 5'-nucleotidase (dUMP), EC 3.1.3.89
   DUMP + H2O → Deoxyuridine + Phosphate  (cytosol)
   Genes: WP_078217756.1 or WP_078219137.1

39. Deoxyuridine kinase (ATP:Deoxyuridine), EC 2.7.1.21
   ATP + Deoxyuridine → ADP + DUMP + H+  (cytosol)
   Genes: WP_078218005.1

40. Thymidylate synthase, EC 2.1.1.45
   DUMP + 5,10-Methylenetetrahydrofolate → 7,8-Dihydrofolate + DTMP  (cytosol)
   Genes: WP_078218831.1

41. DTMP kinase, EC 2.7.4.9
   ATP + DTMP ⇌ ADP + DTDP  (cytosol)
   Genes: WP_078217772.1

42. Nucleoside-diphosphate kinase (ATP:dTDP), EC 2.7.4.6
   ATP + DTDP ⇌ ADP + DTTP  (cytosol)
   Genes: WP_078217877.1 or WP_078218807.1

43. Nucleoside triphosphate pyrophosphorylase (dttp), EC 3.6.1.19
   DTTP + H2O → DTMP + H+ + Diphosphate  (cytosol)
   Genes: WP_078219331.1

44. 5'-nucleotidase (dTMP), EC 3.1.3.89
   DTMP + H2O → Phosphate + Thymidine  (cytosol)
   Genes: WP_078217756.1 or WP_078219137.1

45. Thymidine kinase (ATP:thymidine), EC 2.7.1.21
   ATP + Thymidine → ADP + DTMP + H+  (cytosol)
   Genes: WP_078218005.1

46. Uridylate kinase (dUMP), EC 2.7.4.9
   ATP + DUMP ⇌ ADP + DUDP  (cytosol)
   Genes: WP_078218612.1

47. Nucleoside-diphosphate kinase (ATP:dUDP), EC 2.7.4.6
   ATP + DUDP ⇌ ADP + DUTP  (cytosol)
   Genes: WP_078217877.1 or WP_078218807.1

48. Nucleoside triphosphate pyrophosphorylase (dctp), EC 3.6.1.65
   DCTP + H2O → DCMP + H+ + Diphosphate  (cytosol)
   Genes: WP_078219331.1

49. 5'-nucleotidase (dCMP), EC 3.1.3.89
   DCMP + H2O → Deoxycytidine + Phosphate  (cytosol)
   Genes: WP_078217756.1

50. Nucleoside triphosphate pyrophosphorylase (ctp), EC 3.6.1.8
   CTP + H2O → CMP + H+ + Diphosphate  (cytosol)
   Genes: WP_078219331.1

51. Ribonucleoside triphosphate reductase  CTP, EC 1.17.4.2
   CTP + Reduced thioredoxin → DCTP + H2O + Oxidized thioredoxin  (cytosol)
   Genes: WP_078218305.1

52. Ribonucleoside-triphosphate reductase (CTP) (flavodoxin)
   CTP + Flavodoxin (reduced) - obsolete → DCTP + H2O + Flavodoxin (oxidized) - obsolete  (cytosol)
   Genes: WP_078218305.1 and WP_078218894.1

53. Ribonucleoside-triphosphate reductase (CTP) (flavodoxin)
   CTP + 2 Flavodoxin reduced + 2 H+ → DCTP + 2 Flavodoxin semi oxidized + H2O  (cytosol)
   Genes: WP_078218305.1 and WP_078218894.1

54. Diguanylate cyclase
   2 GTP → 2 Diphosphate + Cyclic diguanosine monophosphate  (cytosol)
   Genes: WP_078217999.1 or WP_078218000.1 or WP_078218095.1 or WP_078218410.1 or WP_078219254.1

55. GTP amine hydrolysis (spontaneous)
   GTP + H+ + H2O → Ammonium + XTP  (cytosol)
   Genes: none (spontaneous)

56. Nucleoside triphosphate pyrophosphorylase (xtp), EC 3.6.1.66
   H2O + XTP → H+ + Diphosphate + Xanthosine 5'-phosphate  (cytosol)
   Genes: WP_078217973.1

57. 5'-nucleotidase (XMP), EC 3.1.3.5
   H2O + Xanthosine 5'-phosphate → Phosphate + Xanthosine  (cytosol)
   Genes: WP_078217756.1

58. Linear diguanylate phosphodiesterase
   H2O + 5-Phosphoguanylyl(3->5)guanosine → 2 GMP + H+  (cytosol)

59. Malonic semialdehyde reductase, EC 1.1.1.298
   H+ + Malonate semialdehyde + NADPH → 3-Hydroxypropanoate + NADP+  (cytosol)
   Genes: WP_078218402.1

60. Nucleoside-diphosphate kinase (ATP:GDP), EC 2.7.4.6
   ATP + GDP ⇌ ADP + GTP  (cytosol)
   Genes: WP_078217877.1 or WP_078218807.1

61. Nucleoside-diphosphate kinase (ATP:UDP), EC 2.7.4.6
   ATP + UDP ⇌ ADP + UTP  (cytosol)
   Genes: WP_078217877.1 or WP_078218807.1

62. Nucleoside triphosphate pyrophosphorylase (utp), EC 3.6.1.8
   H2O + UTP → H+ + Diphosphate + UMP  (cytosol)
   Genes: WP_078219331.1

63. Ribonucleoside triphosphate reductase  UTP, EC 1.17.4.2
   Reduced thioredoxin + UTP → DUTP + H2O + Oxidized thioredoxin  (cytosol)
   Genes: WP_078218305.1

64. Ribonucleoside-triphosphate reductase (UTP) (flavodoxin)
   UTP + Flavodoxin (reduced) - obsolete → DUTP + H2O + Flavodoxin (oxidized) - obsolete  (cytosol)
   Genes: WP_078218305.1 and WP_078218894.1

65. Ribonucleoside-triphosphate reductase (UTP) (flavodoxin)
   2 Flavodoxin reduced + 2 H+ + UTP → DUTP + 2 Flavodoxin semi oxidized + H2O  (cytosol)
   Genes: WP_078218305.1 and WP_078218894.1

66. Nicotinate-nucleotide adenylyltransferase, EC 2.7.7.18
   ATP + H+ + Nicotinate D-ribonucleotide ⇌ Deamino-NAD+ + Diphosphate  (cytosol)

67. 5'-nucleotidase (CMP), EC 3.1.3.91
   CMP + H2O → Cytidine + Phosphate  (cytosol)
   Genes: WP_078217756.1

68. Cytidine kinase (GTP), EC 2.7.1.48
   Cytidine + GTP → CMP + GDP + H+  (cytosol)
   Genes: WP_078218811.1

69. 5'-nucleotidase (AMP), EC 3.1.3.5
   AMP + H2O → Adenosine + Phosphate  (cytosol)
   Genes: WP_078217756.1

70. Adenosine kinase, EC 2.7.1.74
   Adenosine + ATP → ADP + AMP + H+  (cytosol)
   Genes: WP_078218807.1

71. Nucleoside-triphosphatase (GTP), EC 3.6.5.6
   GTP + H2O → GDP + H+ + Phosphate  (cytosol)
   Genes: WP_078218237.1

72. Nucleoside triphosphate pyrophosphorylase (gtp), EC 3.6.1.8
   GTP + H2O → GMP + H+ + Diphosphate  (cytosol)
   Genes: WP_078218608.1 or WP_078219331.1

73. Nucleoside triphosphate pyrophosphorylase (atp), EC 3.6.1.8
   ATP + H2O → AMP + H+ + Diphosphate  (cytosol)
   Genes: WP_078219331.1

74. Nucleoside triphosphate tripolyhydrolase
   GTP + H2O → Guanosine + Inorganic triphosphate  (cytosol)
   Genes: WP_078218634.1

75. Ribonucleoside-diphosphate reductase (ADP), EC 1.17.4.1
   ADP + Reduced thioredoxin → DADP + H2O + Oxidized thioredoxin  (cytosol)
   Genes: WP_078217841.1 or WP_078219243.1 or (WP_078217541.1 and WP_078218907.1) or (WP_078217541.1 and WP_078217841.1 and WP_078218907.1) or (WP_078217541.1 and WP_078218907.1 and WP_078219243.1)

76. Deoxyadenylate kinase, EC 2.7.4.3
   ATP + DAMP ⇌ ADP + DADP  (cytosol)
   Genes: WP_078218807.1 or WP_078218951.1

77. Nucleoside-diphosphate kinase (ATP:dADP), EC 2.7.4.6
   ATP + DADP ⇌ ADP + DATP  (cytosol)
   Genes: WP_078217877.1 or WP_078218807.1

78. DATP amine hydrolysis (spontaneous)
   DATP + H+ + H2O → DITP + Ammonium  (cytosol)
   Genes: none (spontaneous)

79. Nucleoside triphosphate pyrophosphorylase (ditp), EC 3.6.1.66
   DITP + H2O → DIMP + H+ + Diphosphate  (cytosol)
   Genes: WP_078217973.1

80. 5'-nucleotidase (dIMP)
   DIMP + H2O → Deoxyinosine + Phosphate  (cytosol)
   Genes: WP_078217756.1

81. Nucleoside triphosphate pyrophosphorylase (datp), EC 3.6.1.19
   DATP + H2O → DAMP + H+ + Diphosphate  (cytosol)
   Genes: WP_078218208.1 or WP_078219331.1

82. 5'-nucleotidase (dAMP), EC 3.1.3.89
   DAMP + H2O → Deoxyadenosine + Phosphate  (cytosol)
   Genes: WP_078217756.1

83. Ribonucleoside-diphosphate reductase (GDP), EC 1.17.4.1
   GDP + Reduced thioredoxin → DGDP + H2O + Oxidized thioredoxin  (cytosol)
   Genes: WP_078217841.1 or WP_078219243.1 or (WP_078217541.1 and WP_078218907.1) or (WP_078217541.1 and WP_078217841.1 and WP_078218907.1) or (WP_078217541.1 and WP_078218907.1 and WP_078219243.1)

84. Deoxyguanylate kinase (dGMP:ATP), EC 2.7.4.8
   ATP + DGMP ⇌ ADP + DGDP  (cytosol)
   Genes: WP_078218302.1

85. Nucleoside-diphosphate kinase (ATP:dGDP), EC 2.7.4.6
   ATP + DGDP ⇌ ADP + DGTP  (cytosol)
   Genes: WP_078217877.1 or WP_078218807.1

86. Nucleoside triphosphate pyrophosphorylase (dgtp), EC 3.6.1.19
   DGTP + H2O → DGMP + H+ + Diphosphate  (cytosol)
   Genes: WP_078218608.1 or WP_078219331.1

87. 5'-nucleotidase (dGMP), EC 3.1.3.89
   DGMP + H2O → Deoxyguanosine + Phosphate  (cytosol)
   Genes: WP_078217756.1

88. Nucleoside triphosphate tripolyhydrolase, EC 3.1.5.1
   DGTP + H2O → Deoxyguanosine + Inorganic triphosphate  (cytosol)
   Genes: WP_078218634.1

89. Ribonucleoside-diphosphate reductase (UDP), EC 1.17.4.1
   Reduced thioredoxin + UDP → DUDP + H2O + Oxidized thioredoxin  (cytosol)
   Genes: WP_078217841.1 or WP_078219243.1 or (WP_078217541.1 and WP_078218907.1) or (WP_078217541.1 and WP_078217841.1 and WP_078218907.1) or (WP_078217541.1 and WP_078218907.1 and WP_078219243.1)

90. Ribonucleoside triphosphate reductase  ATP, EC 1.17.4.2
   ATP + Reduced thioredoxin → DATP + H2O + Oxidized thioredoxin  (cytosol)
   Genes: WP_078218305.1

91. Ribonucleoside-triphosphate reductase (ATP) (flavodoxin)
   ATP + Flavodoxin (reduced) - obsolete → DATP + H2O + Flavodoxin (oxidized) - obsolete  (cytosol)
   Genes: WP_078218305.1 and WP_078218894.1

92. Ribonucleoside-triphosphate reductase (ATP) (flavodoxin)
   ATP + 2 Flavodoxin reduced + 2 H+ → DATP + 2 Flavodoxin semi oxidized + H2O  (cytosol)
   Genes: WP_078218305.1 and WP_078218894.1

93. Ribonucleoside triphosphate reductase  GTP, EC 1.17.4.2
   GTP + Reduced thioredoxin → DGTP + H2O + Oxidized thioredoxin  (cytosol)
   Genes: WP_078218305.1

94. Ribonucleoside-triphosphate reductase (GTP) (flavodoxin)
   GTP + Flavodoxin (reduced) - obsolete → DGTP + H2O + Flavodoxin (oxidized) - obsolete  (cytosol)
   Genes: WP_078218305.1 and WP_078218894.1

95. Ribonucleoside-triphosphate reductase (GTP) (flavodoxin)
   2 Flavodoxin reduced + GTP + 2 H+ → DGTP + 2 Flavodoxin semi oxidized + H2O  (cytosol)
   Genes: WP_078218305.1 and WP_078218894.1

Genes: WP_078218807.1, WP_078217361.1, WP_078218882.1, WP_078218903.1, WP_078217902.1, WP_078218310.1, WP_078218024.1, WP_078218830.1, WP_078218811.1, WP_078218621.1, WP_078218951.1, WP_078218810.1, WP_078218302.1, WP_078217999.1, WP_078218000.1, WP_078218095.1, WP_078218410.1, WP_078219254.1, WP_078217772.1, WP_078218005.1, WP_078219460.1, WP_078217933.1, WP_078218329.1, WP_078218402.1, WP_078217877.1, WP_078217756.1, WP_078219137.1, WP_078218237.1, WP_078218608.1, WP_078219331.1, WP_078217973.1, WP_078218208.1, WP_078218634.1, WP_078218607.1, WP_078217841.1, WP_078219243.1, WP_078217541.1, WP_078218907.1, WP_078218305.1, WP_078218894.1, WP_078218831.1, WP_078218612.1, WP_078217899.1, WP_078219188.1

Subsystem: Nucleotide Salvage Pathway